Organism: Cardamine hirsuta
Source: MapMan bin assignment (PLAZA 5.0)

Genes assigned to this bin (6):
CARHR055580 CARHR078840 CARHR099000 CARHR130130 CARHR185260 CARHR240230

MapMan bin: Cytoskeleton organisation > microtubular network > microtubule dynamics > microtubule-stabilizing factor (WDL)
Identifier: 20.1.5.2
Parent bin: Cytoskeleton organisation > microtubular network > microtubule dynamics
